L-arginine biosynthesis in Candidatus Pantoea deserta

Class: Amino-acid biosynthesis. Proteins placed by automatic annotation (unreviewed entries).

Sub-pathway: L-ornithine from N(2)-acetyl-L-ornithine (linear)
Step 1 of 1: acetylornithine deacetylase (EC 3.5.1.16). Genes: argE (BBB56_17600, A0A3N4NXG8)
  N(2)-acetyl-L-ornithine + H2O = L-ornithine + acetate [RHEA:15941]

Sub-pathway: N(2)-acetyl-L-ornithine from L-glutamate
Step 1 of 4: amino-acid N-acetyltransferase (EC 2.3.1.1). Genes: argA (BBB56_02920, A0A3N4P474)
  L-glutamate + acetyl-CoA = N-acetyl-L-glutamate + CoA + H(+) [RHEA:24292]
Step 2 of 4: acetylglutamate kinase (EC 2.7.2.8). Genes: argB (BBB56_17610, A0A3N4NTF9)
  N-acetyl-L-glutamate + ATP = N-acetyl-L-glutamyl 5-phosphate + ADP [RHEA:14629]
Step 3 of 4: N-acetyl-gamma-glutamyl-phosphate reductase (EC 1.2.1.38). Genes: argC (BBB56_17605, A0A3N4NSJ8)
  N-acetyl-L-glutamate 5-semialdehyde + phosphate + NADP(+) = N-acetyl-L-glutamyl 5-phosphate + NADPH + H(+) [RHEA:21588]
Step 4 of 4: acetylornithine transaminase (EC 2.6.1.11); succinyldiaminopimelate transaminase (EC 2.6.1.17). Genes: astC (BBB56_20590, A0A3N4NIM8), argD (BBB56_15490, A0A3N4NQ80), argD (BBB56_08895, A0A3N4P4X3)
  N(2)-acetyl-L-ornithine + 2-oxoglutarate = N-acetyl-L-glutamate 5-semialdehyde + L-glutamate [RHEA:18049]
  N-succinyl-(2S,6S)-2,6-diaminopimelate + 2-oxoglutarate = (S)-2-succinylamino-6-oxoheptanedioate + L-glutamate [RHEA:11960]

Sub-pathway: carbamoyl phosphate from bicarbonate
Step 1 of 1: carbamoyl-phosphate synthase (glutamine-hydrolyzing) (EC 6.3.5.5). Genes: carA (BBB56_00720, A0A3N4P6Y5)
  hydrogencarbonate + L-glutamine + 2 ATP + H2O = carbamoyl phosphate + L-glutamate + 2 ADP + phosphate + 2 H(+) [RHEA:18633]
  L-glutamine + H2O = L-glutamate + NH4(+) [RHEA:15889]
Step 1 of 1: carbamoyl-phosphate synthase (glutamine-hydrolyzing) (EC 6.3.5.5); carbamoyl-phosphate synthase (ammonia) (EC 6.3.4.16). Genes: carB (BBB56_00715, A0A3N4PHX5)
  hydrogencarbonate + L-glutamine + 2 ATP + H2O = carbamoyl phosphate + L-glutamate + 2 ADP + phosphate + 2 H(+) [RHEA:18633]
  hydrogencarbonate + NH4(+) + 2 ATP = carbamoyl phosphate + 2 ADP + phosphate + 2 H(+) [RHEA:18029]

Sub-pathway: L-arginine from L-ornithine and carbamoyl phosphate
Step 2 of 3: argininosuccinate synthase (EC 6.3.4.5). Genes: argG (BBB56_17615, A0A3N4P1D6)
  L-citrulline + L-aspartate + ATP = 2-(N(omega)-L-arginino)succinate + AMP + diphosphate + H(+) [RHEA:10932]
Step 3 of 3: argininosuccinate lyase (EC 4.3.2.1). Genes: argH (BBB56_17620, A0A3N4NZE1)
  2-(N(omega)-L-arginino)succinate = fumarate + L-arginine [RHEA:24020]

Not placed at a step:
Other members. Genes: argR (BBB56_19150, A0A3N4NJ69)
